MapMan bin: Vesicle trafficking > post-Golgi trafficking > coat protein recruiting > ARF-GTPase activation > class III ARF-GAP protein
Species: Triticum dicoccoides
Database: MapMan bin assignment (PLAZA 5.0)
Identifier: 22.3.2.3.3
Parent bin: Vesicle trafficking > post-Golgi trafficking > coat protein recruiting > ARF-GTPase activation

Genes assigned to this bin (7):
- LOC119277589 (probable ADP-ribosylation factor GTPase-activating protein AGD11)
- LOC119316408 (ADP-ribosylation factor GTPase-activating protein AGD12-like)
- LOC119317697 (ADP-ribosylation factor GTPase-activating protein AGD12-like)
- LOC119322130 (ADP-ribosylation factor GTPase-activating protein AGD12-like)
- LOC119341435 (probable ADP-ribosylation factor GTPase-activating protein AGD11)
- TRIDC3AG069510
- TRIDC3BG079100
